# Fructose and mannose metabolism - Skermanella rosea
KEGG pathway sroe00051
Organism: Skermanella rosea (Prokaryotes > Bacteria > Alphaproteobacteria > Skermanella)
Genes are placed on KEGG's reference pathway by orthology. The organism may not use every step.
Class: Metabolism > Carbohydrate metabolism

GDP-Man biosynthesis, Fru-6P => GDP-Man (module M01000, complete in this genome)
1) D-Fructose 6-phosphate <=> D-Mannose 6-phosphate. D-Mannose 6-phosphate <=> D-Fructose 6-phosphate (R00772, EC 5.3.1.8). Catalysed by mannose-1-phosphate guanylyltransferase / mannose-6-phosphate isomerase: JL101_002420.
2) D-Mannose 6-phosphate <=> D-Mannose 1-phosphate (R01818, EC 5.4.2.8). Catalysed by phosphomannomutase: JL101_018555.
3) D-Mannose 1-phosphate => GDP-mannose. GTP + D-Mannose 1-phosphate <=> Diphosphate + GDP-mannose (R00885, EC 2.7.7.13). Catalysed by mannose-1-phosphate guanylyltransferase / mannose-6-phosphate isomerase: JL101_002420.

GDP-D-Rha biosynthesis, GDP-Man => GDP-D-Rha (module M01018, complete in this genome)
1) GDP-mannose => GDP-4-dehydro-6-deoxy-D-mannose. GDP-mannose <=> GDP-4-dehydro-6-deoxy-D-mannose + H2O (R00888, EC 4.2.1.47). Catalysed by GDPmannose 4,6-dehydratase: gmd (JL101_002960).
2) GDP-4-dehydro-6-deoxy-D-mannose <=> GDP-6-deoxy-D-mannose. GDP-6-deoxy-D-mannose + NAD+ <=> GDP-4-dehydro-6-deoxy-D-mannose + NADH + H+ (R03397, EC 1.1.1.281). Catalysed by GDP-4-dehydro-6-deoxy-D-mannose reductase: JL101_002965. Alternatively: GDP-6-deoxy-D-mannose + NADP+ <=> GDP-4-dehydro-6-deoxy-D-mannose + NADPH + H+ (R03399, EC 1.1.1.281). Catalysed by GDP-4-dehydro-6-deoxy-D-mannose reductase: JL101_002965.

Further reactions
- GDP-4-dehydro-6-deoxy-D-mannose => GDP-L-fucose. GDP-L-fucose + NADP+ <=> GDP-4-dehydro-6-deoxy-D-mannose + NADPH + H+ (R05692, EC 1.1.1.271). Catalysed by GDP-L-fucose synthase: JL101_023165.
- D-Fructose => D-Fructose 6-phosphate. ATP + D-Fructose <=> ADP + D-Fructose 6-phosphate (R00760, EC 2.7.1.4). Catalysed by fructokinase: JL101_028925, JL101_009060, JL101_011460.
- D-Fructose 6-phosphate => D-Fructose 1,6-bisphosphate. ATP + D-Fructose 6-phosphate <=> ADP + D-Fructose 1,6-bisphosphate (R00756, EC 2.7.1.11). Catalysed by ATP-dependent phosphofructokinase / diphosphate-dependent phosphofructokinase: JL101_019330.
- D-Fructose 1,6-bisphosphate => D-Fructose 6-phosphate. D-Fructose 1,6-bisphosphate + H2O <=> D-Fructose 6-phosphate + Orthophosphate (R00762, EC 3.1.3.11). Catalysed by fructose-1,6-bisphosphatase I: JL101_001165; fructose-1,6-bisphosphatase II / sedoheptulose-1,7-bisphosphatase: glpX (JL101_009965).
- D-Fructose 6-phosphate <=> D-Fructose 1,6-bisphosphate. Diphosphate + D-Fructose 6-phosphate <=> Orthophosphate + D-Fructose 1,6-bisphosphate (R00764, EC 2.7.1.90). Catalysed by ATP-dependent phosphofructokinase / diphosphate-dependent phosphofructokinase: JL101_019330.
- D-Fructose 1,6-bisphosphate <=> D-Glyceraldehyde 3-phosphate. D-Fructose 1,6-bisphosphate <=> Glycerone phosphate + D-Glyceraldehyde 3-phosphate (R01068, EC 4.1.2.13). Catalysed by fructose-bisphosphate aldolase, class II: fba (JL101_001150); fructose-bisphosphate aldolase, class I: JL101_019605.
- D-Glyceraldehyde 3-phosphate <=> Glycerone phosphate (R01015, EC 5.3.1.1). Catalysed by triosephosphate isomerase (TIM): tpiA (JL101_012235).
- D-Fructose 1-phosphate <=> Glycerone phosphate + D-Glyceraldehyde (R02568, EC 4.1.2.13). Catalysed by fructose-bisphosphate aldolase, class II: fba; fructose-bisphosphate aldolase, class I: JL101_019605.
- D-Fructose 1-phosphate => D-Fructose 1,6-bisphosphate. ATP + D-Fructose 1-phosphate <=> ADP + D-Fructose 1,6-bisphosphate (R13203, EC 2.7.1.56). Catalysed by 1-phosphofructokinase: pfkB (JL101_015780).
- D-Fructose => D-Fructose 1-phosphate. Protein N(pi)-phospho-L-histidine + D-Fructose <=> Protein histidine + D-Fructose 1-phosphate (R03232, EC 2.7.1.202). Catalysed by fructose PTS system EIIBC or EIIC component: JL101_015785.
- D-Mannose => D-Mannose 6-phosphate. Protein N(pi)-phospho-L-histidine + D-Mannose <=> Protein histidine + D-Mannose 6-phosphate (R02630, EC 2.7.1.191). Catalysed by mannose PTS system EIIA component: JL101_014335.
- GDP-D-mannuronate => (beta-D-Mannuronate)n. GDP-D-mannuronate + (beta-D-Mannuronate)n <=> (beta-D-Mannuronate)n + GDP (R08692, EC 2.4.1.33). Catalysed by mannuronan synthase: JL101_006580.
- 2-Dehydro-3-deoxy-L-rhamnonate => 2,4-Diketo-3-deoxy-L-fuconate. 2-Dehydro-3-deoxy-L-rhamnonate + NAD+ <=> 2,4-Diketo-3-deoxy-L-fuconate + NADH + H+ (R11339, EC 1.1.1.401). Catalysed by 2-dehydro-3-deoxy-L-rhamnonate dehydrogenase (NAD+): JL101_034715, JL101_033735.
- D-Sorbitol <=> D-Fructose. D-Sorbitol + NAD+ <=> D-Fructose + NADH + H+ (R00875, EC 1.1.1.14). Catalysed by L-iditol 2-dehydrogenase: JL101_029140.
- alpha-D-Glucose <=> D-Fructose (R00878, EC 5.3.1.5). Catalysed by xylose isomerase: xylA (JL101_014495).
- L-Fuculose 1-phosphate => (S)-Lactaldehyde + Glycerone phosphate. L-Fuculose 1-phosphate <=> Glycerone phosphate + (S)-Lactaldehyde (R02262, EC 4.1.2.17). Catalysed by L-fuculose-phosphate aldolase: JL101_031315.
- D-Allose 6-phosphate <=> D-Allulose 6-phosphate (R09030, EC 5.3.1.6). Catalysed by ribose 5-phosphate isomerase B: rpiB (JL101_001320), rpiB (JL101_031570).
- L-Fucose => L-Fucono-1,5-lactone. L-Fucose + NAD+ <=> L-Fucono-1,5-lactone + NADH + H+ (R08926, EC 1.1.1.122). Catalysed by D-threo-aldose 1-dehydrogenase: JL101_028935, JL101_005425.
- 2-Dehydro-3-deoxy-L-fuconate => 2,4-Diketo-3-deoxy-L-fuconate. 2-Dehydro-3-deoxy-L-fuconate + NAD+ <=> 2,4-Diketo-3-deoxy-L-fuconate + NADH + H+ (R10690, EC 1.1.1.434). Catalysed by 2-dehydro-3-deoxy-L-fuconate 4-dehydrogenase: JL101_018375.

Compounds on the reference map, across all species
D-Fructose 6-phosphate; D-Fructose; GDP-mannose; Glycerone phosphate; D-Glyceraldehyde 3-phosphate; D-Mannose; (S)-Lactate; L-Sorbose; alpha-D-Glucose; D-Mannose 6-phosphate; GDP-L-fucose; D-Fructose 1,6-bisphosphate; Mannitol; (S)-Lactaldehyde; Mannan; L-Rhamnose; D-Glyceraldehyde; D-Mannose 1-phosphate; D-Mannitol 1-phosphate; beta-D-Fructose 2,6-bisphosphate; D-Sorbitol; L-Rhamnulose; GDP-D-mannuronate; L-Fucose; D-Fructose 1-phosphate; Sorbitol 6-phosphate; L-Fuculose 1-phosphate; L-Rhamnulose 1-phosphate; GDP-4-dehydro-6-deoxy-D-mannose; Fructan; D-Allose; L-Fuconate; L-Fuculose; (Alginate)n; L-Rhamnonate; L-Rhamnofuranose; 1,4-beta-D-Mannan; Sorbose 1-phosphate; D-Allose 6-phosphate; GDP-6-deoxy-D-talose; L-Fucose 1-phosphate; L-Rhamnono-1,4-lactone; GDP-6-deoxy-D-mannose; beta-D-Fructose 2-phosphate; 2-Dehydro-3-deoxy-L-fuconate; 2-Dehydro-3-deoxy-L-rhamnonate; (beta-D-Mannuronate)n; Oligouronide with 4-deoxy-alpha-L-erythro-hex-4-enopyranuronosyl group; ADP-mannose; 2-(alpha-D-Mannosyl)-3-phosphoglycerate; 2-O-(alpha-D-Mannosyl)-D-glycerate; L-Fucono-1,5-lactone; D-Allulose 6-phosphate; 2,4-Diketo-3-deoxy-L-fuconate; beta-L-Fucopyranose

Modules complete in this genome
- GDP-L-Fuc biosynthesis, GDP-Man => GDP-L-Fuc (M01016)
- GDP-Man biosynthesis, Fru-6P => GDP-Man (M01000)
- GDP-D-Rha biosynthesis, GDP-Man => GDP-D-Rha (M01018)

Related pathways
- Glycolysis / Gluconeogenesis; Galactose metabolism; Ascorbate and aldarate metabolism; Amino sugar and nucleotide sugar metabolism; Pyruvate metabolism
